N-Glycan biosynthesis - Cryptococcus depauperatus
KEGG pathway cdep00510
Organism: Cryptococcus depauperatus (Eukaryotes > Fungi > Basidiomycetes > Tremellomycetes)
The steps and any description are KEGG's general ones. This genome's genes are matched to them by orthology.
Class: Metabolism > Glycan biosynthesis and metabolism

N-glycan precursor biosynthesis (module M00055, partly present)
1. Dolichyl phosphate => N-Acetyl-D-glucosaminyldiphosphodolichol. UDP-N-acetyl-alpha-D-glucosamine + Dolichyl phosphate <=> UMP + N-Acetyl-D-glucosaminyldiphosphodolichol (R05969, EC 2.7.8.15). Catalysed by UDP-N-acetylglucosamine--dolichyl-phosphate N-acetylglucosaminephosphotransferase: L203_104482 (91088692).
2. N-Acetyl-D-glucosaminyldiphosphodolichol => N,N'-Chitobiosyldiphosphodolichol. UDP-N-acetyl-D-glucosamine + N-Acetyl-D-glucosaminyldiphosphodolichol <=> UDP + N,N'-Chitobiosyldiphosphodolichol (R05970, EC 2.4.1.141). Catalysed by beta-1,4-N-acetylglucosaminyltransferase: L203_101738 (91085951); beta-1,4-N-acetylglucosaminyltransferase: L203_100388 (91084604).
3. N,N'-Chitobiosyldiphosphodolichol => (GlcNAc)2 (Man)1 (PP-Dol)1. GDP-D-mannose + N,N'-Chitobiosyldiphosphodolichol <=> GDP + G00003 (R05972, EC 2.4.1.142). Catalysed by beta-1,4-mannosyltransferase: L203_104949 (91089158).
4. (GlcNAc)2 (Man)1 (PP-Dol)1 => (GlcNAc)2 (Man)2 (PP-Dol)1. GDP-D-mannose + G00003 <=> GDP + G00004 (R05973, EC 2.4.1.132). Catalysed by alpha-1,3/alpha-1,6-mannosyltransferase: L203_105981 (91090189).
5. (GlcNAc)2 (Man)2 (PP-Dol)1 => (GlcNAc)2 (Man)3 (PP-Dol)1. GDP-D-mannose + G00004 <=> GDP + G00005 (R06238, EC 2.4.1.257). Catalysed by alpha-1,3/alpha-1,6-mannosyltransferase: L203_105981.
6. (GlcNAc)2 (Man)3 (PP-Dol)1 => (GlcNAc)2 (Man)4 (PP-Dol)1. G00005 + GDP-D-mannose <=> G10526 + GDP (R06127, EC 2.4.1.131). Catalysed by alpha-1,2-mannosyltransferase: L203_104727 (91088937).
7. (GlcNAc)2 (Man)4 (PP-Dol)1 => (GlcNAc)2 (Man)5 (PP-Dol)1. G10526 + GDP-D-mannose <=> G00006 + GDP (R06128, EC 2.4.1.131). Catalysed by alpha-1,2-mannosyltransferase: L203_104727.
8. (GlcNAc)2 (Man)5 (PP-Dol)1 => (GlcNAc)2 (Man)6 (PP-Dol)1. Dolichyl phosphate D-mannose + G00006 <=> Dolichyl phosphate + G10595 (R06258, EC 2.4.1.258). Catalysed by alpha-1,3-mannosyltransferase: L203_103810 (91088020).
9. (GlcNAc)2 (Man)6 (PP-Dol)1 => (GlcNAc)2 (Man)7 (PP-Dol)1. Dolichyl phosphate D-mannose + G10595 <=> Dolichyl phosphate + G10596 (R06259, EC 2.4.1.259). Catalysed by alpha-1,2-mannosyltransferase: L203_103011 (91087222).
10. (GlcNAc)2 (Man)7 (PP-Dol)1 => (GlcNAc)2 (Man)8 (PP-Dol)1. Reaction R06260. No gene is listed for this step.
11. (GlcNAc)2 (Man)8 (PP-Dol)1 => (GlcNAc)2 (Man)9 (PP-Dol)1. Dolichyl phosphate D-mannose + G10597 <=> Dolichyl phosphate + G00007 (R06261, EC 2.4.1.261). Catalysed by alpha-1,2-mannosyltransferase: L203_103011.
12. From the substrate of step 1: Dolichyl phosphate => Dolichyl beta-D-glucosyl phosphate. Reaction R01005. No gene is listed for this step.
13. Dolichyl beta-D-glucosyl phosphate + (GlcNAc)2 (Man)9 (PP-Dol)1 => (Glc)1 (GlcNAc)2 (Man)9 (PP-Dol)1. Reaction R06262. No gene is listed for this step.
14. (Glc)1 (GlcNAc)2 (Man)9 (PP-Dol)1 => (Glc)2 (GlcNAc)2 (Man)9 (PP-Dol)1. Reaction R06263. No gene is listed for this step.
15. (Glc)2 (GlcNAc)2 (Man)9 (PP-Dol)1 => (Glc)3 (GlcNAc)2 (Man)9 (PP-Dol)1. Reaction R06264. No gene is listed for this step.

N-glycan precursor trimming (module M00073, partly present)
1. (Glc)3 (GlcNAc)2 (Man)9 (Asn)1 => (Glc)2 (GlcNAc)2 (Man)9 (Asn)1. Reaction R05979. No gene is listed for this step.
2. (Glc)2 (GlcNAc)2 (Man)9 (Asn)1 => (Glc)1 (GlcNAc)2 (Man)9 (Asn)1. H2O + G00171 <=> D-Glucose + G00010 (R05980, EC 3.2.1.207). Catalysed by mannosyl-oligosaccharide alpha-1,3-glucosidase: L203_101775 (91085988).
3. (Glc)1 (GlcNAc)2 (Man)9 (Asn)1 => (GlcNAc)2 (Man)9 (Asn)1. H2O + G00010 <=> D-Glucose + G00011 (R05981, EC 3.2.1.207). Catalysed by mannosyl-oligosaccharide alpha-1,3-glucosidase: L203_101775.
4. (GlcNAc)2 (Man)9 (Asn)1 => (GlcNAc)2 (Man)8 (Asn)1. H2O + G00011 <=> D-Mannose + G10694 (R06722, EC 3.2.1.209). Catalysed by endoplasmic reticulum Man9GlcNAc2 1,2-alpha-mannosidase: L203_105410 (91089619).
5. (GlcNAc)2 (Man)8 (Asn)1 => (GlcNAc)2 (Man)5 (Asn)1. G10694 + 3 H2O <=> G00012 + 3 D-Mannose (R12479, EC 3.2.1.113). Catalysed by mannosyl-oligosaccharide alpha-1,2-mannosidase: L203_101512 (91085725).

Further reactions
- (Glc)3 (GlcNAc)2 (Man)9 (PP-Dol)1 + Protein asparagine => Dolichyl diphosphate + (Glc)3 (GlcNAc)2 (Man)9 (Asn)1. Protein asparagine + G00008 <=> Dolichyl diphosphate + G00009 (R05976, EC 2.4.99.18). Catalysed by dolichyl-diphosphooligosaccharide---protein glycosyltransferase: L203_106128 (91090336); dolichyl-diphosphooligosaccharide---protein glycosyltransferase subunit 1 (ribophorin I): L203_104592 (91088802); dolichyl-diphosphooligosaccharide---protein glycosyltransferase subunit 2 (ribophorin II): L203_105528 (91089737); dolichyl-diphosphooligosaccharide---protein glycosyltransferase subunit DAD1/OST2: L203_103728 (91087938); dolichyl-diphosphooligosaccharide---protein glycosyltransferase subunit 3/6: L203_101726 (91085939); dolichyl-diphosphooligosaccharide---protein glycosyltransferase subunit DDOST/WBP1: L203_104566 (91088776).
- GDP-mannose + Dolichyl phosphate => Dolichyl phosphate D-mannose. GDP-mannose + Dolichyl phosphate <=> GDP + Dolichyl phosphate D-mannose (R01009, EC 2.4.1.83). Catalysed by dolichol-phosphate mannosyltransferase: L203_100452 (91084668); dolichol phosphate-mannose biosynthesis regulatory protein: L203_104702 (91088912); dolichol-phosphate mannosyltransferase subunit 3: L203_103673 (91087883).
- Dolichyl diphosphate => Dolichyl phosphate. Dolichyl diphosphate + H2O <=> Dolichyl phosphate + Orthophosphate (R01004, EC 3.6.1.43). Catalysed by dolichyldiphosphatase: L203_100702 (91084916).

Interactions and regulation (reference wiring, genes placed by orthology)
- L203_105410 is linked to L203_101512 (relation type not given).

Modules complete in this genome
- N-glycosylation by oligosaccharyltransferase (M00072)
